Clusters of the STRING functional association network
Organism: Methanospirillum hungatei JF-1

Mixed, incl. Methyltransferase domain 25, and CoA enzyme activase: MHUN_RS01070, MHUN_RS01075, MHUN_RS01080, MHUN_RS01160, MHUN_RS01165, MHUN_RS06960, MHUN_RS06965, MHUN_RS06970, MHUN_RS06975, tsaA, MHUN_RS06985, MHUN_RS06990, MHUN_RS07020, MHUN_RS07025, MHUN_RS07030, lon, MHUN_RS08015, MHUN_RS08020, MHUN_RS13530
Mixed, incl. Methyltransferase domain 25, and Dimerisation domain: MHUN_RS01070, MHUN_RS01075, MHUN_RS01080, MHUN_RS01160, MHUN_RS01165, MHUN_RS07020, MHUN_RS07025, MHUN_RS07030, lon, MHUN_RS08015, MHUN_RS08020, MHUN_RS13530
Methyltransferase domain 25, and Transglutaminase-like: MHUN_RS01070, MHUN_RS01075, MHUN_RS01080, MHUN_RS01160, MHUN_RS01165, MHUN_RS13530
Mixed, incl. CoA enzyme activase, and Mycolic acid cyclopropane synthetase: MHUN_RS06960, MHUN_RS06965, MHUN_RS06970, MHUN_RS06975, tsaA, MHUN_RS06985, MHUN_RS06990
Porphyrin and chlorophyll metabolism, and Cobalt ion transport: MHUN_RS01385, MHUN_RS01410, cobN, MHUN_RS01475, MHUN_RS03500, MHUN_RS03505, MHUN_RS03510, cfbA, cfbE, cfbD, cbiA, MHUN_RS03545, MHUN_RS03550, MHUN_RS03555, MHUN_RS03560, MHUN_RS04905, cbiA-2, MHUN_RS07720, ecfA1, MHUN_RS07730, cbiM, cobT, cobS, MHUN_RS08400, MHUN_RS18700, MHUN_RS19505, larE, MHUN_RS11795, cobD, MHUN_RS12725, larC, MHUN_RS13265, cobA, hemC, hemL, hemB, hemA, MHUN_RS13365, cobQ, larB, cbiN, cbiQ, ecfA2, MHUN_RS16785, MHUN_RS16790, cobM, cbiG, cobJ, MHUN_RS16810, cbiD, MHUN_RS16820
Tetrapyrrole biosynthetic process, and Cobalt ion transport: MHUN_RS01385, MHUN_RS01410, cobN, MHUN_RS01475, MHUN_RS04905, cbiA-2, MHUN_RS07720, ecfA1, MHUN_RS07730, cbiM, cobT, cobS, MHUN_RS08400, MHUN_RS18700, MHUN_RS19505, larE, MHUN_RS11795, cobD, larC, MHUN_RS13265, cobA, hemC, hemL, hemB, hemA, MHUN_RS13365, cobQ, larB, cbiN, cbiQ, ecfA2, MHUN_RS16785, MHUN_RS16790, cobM, cbiG, cobJ, MHUN_RS16810, cbiD, MHUN_RS16820
Porphyrin and chlorophyll metabolism: MHUN_RS01385, MHUN_RS01410, cobN, MHUN_RS01475, MHUN_RS04905, cbiA-2, cobT, cobS, MHUN_RS11795, cobD, MHUN_RS13265, cobA, hemC, hemL, hemB, hemA, MHUN_RS13365, cobQ, MHUN_RS16785, MHUN_RS16790, cobM, cbiG, cobJ, MHUN_RS16810, cbiD, MHUN_RS16820
Cobalamin metabolic process: MHUN_RS01385, MHUN_RS01410, cobN, MHUN_RS01475, MHUN_RS04905, cbiA-2, cobT, cobS, cobD, MHUN_RS13265, cobQ, MHUN_RS16785, MHUN_RS16790, cobM, cbiG, cobJ, MHUN_RS16810, cbiD, MHUN_RS16820
Cobalamin metabolic process: MHUN_RS01385, cobN, cbiA-2, MHUN_RS16785, MHUN_RS16790, cobM, cbiG, cobJ, MHUN_RS16810, cbiD, MHUN_RS16820
Tetrapyrrole methylase, and Cobalamin metabolic process: MHUN_RS16790, cobM, cbiG, cobJ, MHUN_RS16810
Adenosylcobinamide amidohydrolase, and ABC-type vitamin B12 transporter activity: MHUN_RS01410, MHUN_RS01475, cobD, MHUN_RS13265, cobQ
Protoporphyrinogen IX metabolic process, and Siroheme metabolic process: cobA, hemC, hemL, hemB, hemA, MHUN_RS13365
Cobalt ion transport, and Cobalt ion transmembrane transporter activity: MHUN_RS07720, ecfA1, MHUN_RS07730, cbiM, MHUN_RS08400, MHUN_RS18700, MHUN_RS19505, larE, larC, larB, cbiN, cbiQ, ecfA2
Cobalt ion transport, and Metal transport protein CbiM/NikMN: MHUN_RS07720, ecfA1, MHUN_RS07730, cbiM, cbiN, cbiQ, ecfA2
Mixed, incl. Porphyrin and chlorophyll metabolism, and Dihydrouridine synthase (Dus): MHUN_RS03500, MHUN_RS03505, MHUN_RS03510, cfbA, cfbE, cfbD, cbiA, MHUN_RS03545, MHUN_RS03550, MHUN_RS03555, MHUN_RS03560, MHUN_RS12725
Mixed, incl. Dihydrouridine synthase (Dus), and Anaerobic cobalamin biosynthetic process: MHUN_RS03500, MHUN_RS03505, MHUN_RS03510, cfbA, cfbE, cfbD, cbiA
Mixed, incl. Nucleoside triphosphate catabolic process, and mRNA interferase PemK-like: MHUN_RS03545, MHUN_RS03550, MHUN_RS03555, MHUN_RS03560, MHUN_RS12725
Mixed, incl. Lipid biosynthetic process, and Magnesium-chelatase subunit ChlI-like: MHUN_RS19840, MHUN_RS01420, MHUN_RS01425, MHUN_RS01430, MHUN_RS17030, MHUN_RS01440, MHUN_RS01445, MHUN_RS01450, MHUN_RS01455, MHUN_RS01460, MHUN_RS01510, cobN, MHUN_RS02320, MHUN_RS03280, MHUN_RS04240, carS, MHUN_RS05880, MHUN_RS07835, msvR, pap, MHUN_RS10060, MHUN_RS10725, MHUN_RS11250, MHUN_RS11960, MHUN_RS12980, MHUN_RS13770, MHUN_RS13780, MHUN_RS15500, MHUN_RS16850
Mixed, incl. Glycerolipid metabolic process, and Magnesium-chelatase subunit ChlI-like: MHUN_RS19840, MHUN_RS01430, MHUN_RS17030, MHUN_RS01510, cobN, MHUN_RS03280, MHUN_RS04240, carS, MHUN_RS05880, MHUN_RS07835, msvR, pap, MHUN_RS10060, MHUN_RS10725, MHUN_RS11250, MHUN_RS11960, MHUN_RS13770, MHUN_RS13780, MHUN_RS15500, MHUN_RS16850
Mixed, incl. Glycerolipid metabolic process, and Magnesium-chelatase subunit ChlI-like: MHUN_RS19840, MHUN_RS01430, MHUN_RS17030, MHUN_RS01510, cobN, MHUN_RS03280, MHUN_RS04240, carS, MHUN_RS05880, msvR, pap, MHUN_RS10725, MHUN_RS11250, MHUN_RS11960, MHUN_RS15500
Magnesium-chelatase subunit ChlI-like, and MCM domain: MHUN_RS19840, MHUN_RS01430, MHUN_RS17030, MHUN_RS01510, cobN, MHUN_RS10725
4-vinyl reductase, 4VR, and Radical SAM, alpha/beta horseshoe: msvR, pap, MHUN_RS11250, MHUN_RS11960, MHUN_RS15500
Tetrapyrrole binding, and Rossmann-like alpha/beta/alpha sandwich fold: MHUN_RS07835, MHUN_RS10060, MHUN_RS13770, MHUN_RS13780, MHUN_RS16850
Nitrogenase/oxidoreductase, component 1, and Sirohydrochlorin cobaltochelatase activity: MHUN_RS01440, MHUN_RS01445, MHUN_RS01450, MHUN_RS01455, MHUN_RS01460
Mixed, incl. Periplasmic binding protein, and ABC transporter-like, conserved site: MHUN_RS00950, MHUN_RS00960, MHUN_RS00965, MHUN_RS00970, MHUN_RS00975, MHUN_RS00980, MHUN_RS00985, MHUN_RS00990, MHUN_RS00995, MHUN_RS01135, MHUN_RS01140, MHUN_RS01145, MHUN_RS01150, MHUN_RS01155, MHUN_RS01260, MHUN_RS01265, MHUN_RS01270, MHUN_RS01275, MHUN_RS01280, MHUN_RS01285, MHUN_RS01290, MHUN_RS17015, MHUN_RS17020, MHUN_RS17025, MHUN_RS01335, MHUN_RS01340, MHUN_RS01345, MHUN_RS01485, MHUN_RS01490, MHUN_RS01495, MHUN_RS01500, MHUN_RS01505, MHUN_RS06910, MHUN_RS06915, MHUN_RS06920, MHUN_RS06925, MHUN_RS06930, MHUN_RS06935, MHUN_RS06940, MHUN_RS06945, MHUN_RS06955, tsaA, MHUN_RS10335, MHUN_RS10340, MHUN_RS10355, MHUN_RS10360, MHUN_RS10365, MHUN_RS10370, MHUN_RS10375, MHUN_RS10380, MHUN_RS10390, MHUN_RS10405, MHUN_RS10410, MHUN_RS10450, MHUN_RS10455, MHUN_RS10470, MHUN_RS10475
Mixed, incl. Periplasmic binding protein, and ABC transporter, permease protein, BtuC-like: MHUN_RS00950, MHUN_RS00960, MHUN_RS00965, MHUN_RS00970, MHUN_RS00975, MHUN_RS00980, MHUN_RS00985, MHUN_RS00990, MHUN_RS00995, MHUN_RS01135, MHUN_RS01140, MHUN_RS01145, MHUN_RS01150, MHUN_RS01155, MHUN_RS01260, MHUN_RS01265, MHUN_RS01270, MHUN_RS01275, MHUN_RS01280, MHUN_RS01285, MHUN_RS01290, MHUN_RS17015, MHUN_RS17020, MHUN_RS01335, MHUN_RS01340, MHUN_RS01345, MHUN_RS01485, MHUN_RS01490, MHUN_RS01495, MHUN_RS01500, MHUN_RS01505, MHUN_RS06910, MHUN_RS06915, MHUN_RS06920, MHUN_RS06925, MHUN_RS06930, MHUN_RS06935, tsaA, MHUN_RS10375, MHUN_RS10470, MHUN_RS10475
Mixed, incl. Periplasmic binding protein, and ABC transporter, permease protein, BtuC-like: MHUN_RS00950, MHUN_RS00960, MHUN_RS00965, MHUN_RS00970, MHUN_RS00975, MHUN_RS00980, MHUN_RS00985, MHUN_RS00990, MHUN_RS00995, MHUN_RS01135, MHUN_RS01140, MHUN_RS01145, MHUN_RS01150, MHUN_RS01155, MHUN_RS01335, MHUN_RS01340, MHUN_RS01345, MHUN_RS01485, MHUN_RS01490, MHUN_RS01495, MHUN_RS01500, MHUN_RS01505, MHUN_RS06910, MHUN_RS06915, MHUN_RS06920, MHUN_RS06925, MHUN_RS06930, MHUN_RS06935, MHUN_RS10375, MHUN_RS10470, MHUN_RS10475
Mixed, incl. Periplasmic binding protein, and ABC transporter, permease protein, BtuC-like: MHUN_RS01135, MHUN_RS01140, MHUN_RS01145, MHUN_RS01150, MHUN_RS01155, MHUN_RS01335, MHUN_RS01340, MHUN_RS01345, MHUN_RS01485, MHUN_RS01490, MHUN_RS01495, MHUN_RS01500, MHUN_RS01505, MHUN_RS06910, MHUN_RS06915, MHUN_RS06920, MHUN_RS06925, MHUN_RS06930, MHUN_RS06935, MHUN_RS10375, MHUN_RS10470, MHUN_RS10475
Mixed, incl. ABC transporter, permease protein, BtuC-like, and Periplasmic binding protein: MHUN_RS01135, MHUN_RS01140, MHUN_RS01145, MHUN_RS01150, MHUN_RS01155, MHUN_RS01335, MHUN_RS01340, MHUN_RS01345, MHUN_RS01485, MHUN_RS01490, MHUN_RS01495, MHUN_RS01500, MHUN_RS01505, MHUN_RS10375, MHUN_RS10470, MHUN_RS10475
Mixed, incl. ABC transporter, permease protein, BtuC-like, and Periplasmic binding protein: MHUN_RS01335, MHUN_RS01340, MHUN_RS01345, MHUN_RS01485, MHUN_RS01490, MHUN_RS01495, MHUN_RS01500, MHUN_RS01505, MHUN_RS10375, MHUN_RS10470, MHUN_RS10475
Mixed, incl. ABC transporter, permease protein, BtuC-like, and Cobalamin transport: MHUN_RS01335, MHUN_RS01340, MHUN_RS01345, MHUN_RS10375, MHUN_RS10470, MHUN_RS10475
Mixed, incl. Domain of unknown function DUF4162, and ABC 3 transport family: MHUN_RS01485, MHUN_RS01490, MHUN_RS01495, MHUN_RS01500, MHUN_RS01505
Mixed, incl. Daunorubicin resistance ABC transporter membrane protein, and Daunorubicin resistance ABC transporter ATP-binding subunit DrrA: MHUN_RS01135, MHUN_RS01140, MHUN_RS01145, MHUN_RS01150, MHUN_RS01155
Mixed, incl. Dimerisation domain, and rRNA small subunit methyltransferase G: MHUN_RS06910, MHUN_RS06915, MHUN_RS06920, MHUN_RS06925, MHUN_RS06930, MHUN_RS06935
Type 1 protein exporter, and FecCD transport family: MHUN_RS00970, MHUN_RS00975, MHUN_RS00980, MHUN_RS00985, MHUN_RS00995
Mixed, incl. Formylmethanofuran dehydrogenase, subunit E domain, and YaeB-like: MHUN_RS01260, MHUN_RS01265, MHUN_RS01270, MHUN_RS01275, MHUN_RS01280, MHUN_RS01285, MHUN_RS01290, MHUN_RS17015, MHUN_RS17020, tsaA
Mixed, incl. Regulation of cell division, and ABC 3 transport family: MHUN_RS01260, MHUN_RS01265, MHUN_RS01270, MHUN_RS01275, MHUN_RS01280
Mixed, incl. Putative heavy-metal chelation, and AmmeMemoRadiSam system radical SAM enzyme: MHUN_RS17025, MHUN_RS06940, MHUN_RS06945, MHUN_RS06955, MHUN_RS10335, MHUN_RS10340, MHUN_RS10355, MHUN_RS10360, MHUN_RS10365, MHUN_RS10370, MHUN_RS10380, MHUN_RS10390, MHUN_RS10405, MHUN_RS10410, MHUN_RS10450, MHUN_RS10455
AmmeMemoRadiSam system radical SAM enzyme, and Methyltransferase domain: MHUN_RS17025, MHUN_RS10355, MHUN_RS10360, MHUN_RS10365, MHUN_RS10370, MHUN_RS10380
Putative heavy-metal chelation, and Hypoxanthine metabolic process: MHUN_RS06955, MHUN_RS10390, MHUN_RS10405, MHUN_RS10410, MHUN_RS10450, MHUN_RS10455
